Organism: Pseudodonghicola xiamenensis. Proteins placed by automatic annotation (unreviewed entries).

Member. Genes: GCM10010961_26230 (A0A8J3H6R3)
  apo-[peptidyl-carrier protein] + CoA = holo-[peptidyl-carrier protein] + adenosine 3',5'-bisphosphate + H(+) [RHEA:46228]
  apo-[aryl-carrier protein] + CoA = holo-[aryl-carrier protein] + adenosine 3',5'-bisphosphate + H(+) [RHEA:48404]

Pathway: enterobactin biosynthesis (siderophore biosynthesis) in Pseudodonghicola xiamenensis.
